Glycolysis in Microvirga makkahensis

Class: Carbohydrate degradation. Proteins placed by automatic annotation (unreviewed entries).

Sub-pathway: D-glyceraldehyde 3-phosphate and glycerone phosphate from D-glucose
Step 2 of 4: glucose-6-phosphate isomerase (EC 5.3.1.9). Genes: pgi (GR328_17280, A0A7X3MTY6), pgi (GR328_23745, A0A7X3MW89)
  alpha-D-glucose 6-phosphate = beta-D-fructose 6-phosphate [RHEA:11816]
Step 4 of 4: fructose-bisphosphate aldolase (EC 4.1.2.13). Genes: GR328_14920 (A0A7X3SQ24)
  beta-D-fructose 1,6-bisphosphate = D-glyceraldehyde 3-phosphate + dihydroxyacetone phosphate [RHEA:14729]

Sub-pathway: D-glyceraldehyde 3-phosphate from glycerone phosphate
Step 1 of 1: triose-phosphate isomerase (EC 5.3.1.1). Genes: tpiA (GR328_05600, A0A7X3MPP3)
  D-glyceraldehyde 3-phosphate = dihydroxyacetone phosphate [RHEA:18585]

Sub-pathway: pyruvate from D-glyceraldehyde 3-phosphate
Step 2 of 5: phosphoglycerate kinase (EC 2.7.2.3). Genes: pgk (GR328_14915, A0A7X3SPZ4)
  (2R)-3-phosphoglycerate + ATP = (2R)-3-phospho-glyceroyl phosphate + ADP [RHEA:14801]
Step 3 of 5: phosphoglycerate mutase (2,3-diphosphoglycerate-dependent) (EC 5.4.2.11); phosphoglycerate mutase (2,3-diphosphoglycerate-independent) (EC 5.4.2.12). Genes: gpmA (GR328_08690, A0A7X3MQS4)
  (2R)-2-phosphoglycerate = (2R)-3-phosphoglycerate [RHEA:15901]
Step 4 of 5: phosphopyruvate hydratase (EC 4.2.1.11). Genes: eno (GR328_05560, A0A7X3SN83)
  (2R)-2-phosphoglycerate = phosphoenolpyruvate + H2O [RHEA:10164]
Step 5 of 5: pyruvate kinase (EC 2.7.1.40). Genes: pyk (GR328_15155, A0A7X3SPR4), pyk (GR328_16995, A0A7X3SQI6)
  pyruvate + ATP = phosphoenolpyruvate + ADP + H(+) [RHEA:18157]
